# Stam2
Organism: Rattus norvegicus (translated from human by orthology)
Identifier: Q5XHY7
Protein name: Signal transducing adapter molecule 2

Regulation collected from pathway and interaction resources:
- Dephosphorylation at Tyr291 by Ptpn1 [SIGNOR; PMID 20504764]